L-threonine degradation via propanoate pathway in Oceanobacillus arenosus

Class: Amino-acid degradation. Proteins placed by automatic annotation (unreviewed entries).

Sub-pathway: propanoate from L-threonine
Step 1 of 4: threonine ammonia-lyase (EC 4.3.1.19). Genes: ilvA (CWR48_15095, A0A3D8PMN7)
  L-threonine = 2-oxobutanoate + NH4(+) [RHEA:22108]
